Pathway: Ubiquinone and other terpenoid-quinone biosynthesis - Vitis riparia (riverbank grape)
KEGG pathway vri00130
Organism: Vitis riparia (riverbank grape) (Eukaryotes > Plants > Eudicots > Grape family)
Genes are placed on KEGG's reference pathway by orthology. The organism may not use every step.
Class: Metabolism > Metabolism of cofactors and vitamins

Ubiquinone (UQ), also called coenzyme Q, and plastoquinone (PQ) are electron carriers in oxidative phosphorylation and photosynthesis, respectively. The quinoid nucleus of ubiquinone is derived from the shikimate pathway; 4-hydroxybenzoate is directly formed from chorismate in bacteria, while it can be formed from either chorismate or tyrosine in yeast. The following biosynthesis of terpenoid moiety involves reactions of prenylation, decarboxylation, and three hydroxylations alternating with three methylations. The order of these reactions are somewhat different between bacteria and yeast. Phylloquinone (vitamin K1), menaquinone (vitamin K2), and tocopherol (vitamin E) are fat-soluble vitamins. Phylloquinone is a compound present in all photosynthetic plants serving as a cofactor for photosystem I-mediated electron transport. Menaquinone is an obligatory component of the electron-transfer pathway in bacteria.

Tocopherol/tocotorienol biosynthesis, homogentisate + phytyl/geranylgeranyl-PP => tocopherol/tocotorienol (module M00112, complete in this genome):
Step 1: Phytyl diphosphate + Homogentisate => 2-Methyl-6-phytylquinol. Phytyl diphosphate + Homogentisate <=> 2-Methyl-6-phytylquinol + Diphosphate + CO2 (R07500, EC 2.5.1.115). Catalysed by homogentisate phytyltransferase / homogentisate geranylgeranyltransferase: 117913606, 117925549.
Step 2: 2-Methyl-6-phytylquinol => 2,3-Dimethyl-5-phytylquinol. 2-Methyl-6-phytylquinol + S-Adenosyl-L-methionine <=> 2,3-Dimethyl-5-phytylquinol + S-Adenosyl-L-homocysteine (R07501, EC 2.1.1.295). Catalysed by MPBQ/MSBQ methyltransferase: 117914735, 117918894.
Step 3: 2,3-Dimethyl-5-phytylquinol <=> gamma-Tocopherol (R07502, EC 5.5.1.24). Catalysed by tocopherol cyclase: 117912811.
Step 4: gamma-Tocopherol => alpha-Tocopherol. S-Adenosyl-L-methionine + gamma-Tocopherol <=> S-Adenosyl-L-homocysteine + alpha-Tocopherol (R07236, EC 2.1.1.95). Catalysed by tocopherol O-methyltransferase: 117931601, 117932870.
Step 5: From the product of step 1: 2-Methyl-6-phytylquinol <=> delta-Tocopherol (R07503, EC 5.5.1.24). Catalysed by tocopherol cyclase: 117912811.
Step 6: delta-Tocopherol => beta-Tocopherol. delta-Tocopherol + S-Adenosyl-L-methionine <=> beta-Tocopherol + S-Adenosyl-L-homocysteine (R07504, EC 2.1.1.95). Catalysed by tocopherol O-methyltransferase: 117931601, 117932870.
Step 7: From the substrate of step 1: Geranylgeranyl diphosphate + Homogentisate => 6-Geranylgeranyl-2-methylbenzene-1,4-diol. Geranylgeranyl diphosphate + Homogentisate <=> Diphosphate + 6-Geranylgeranyl-2-methylbenzene-1,4-diol + CO2 (R10708, EC 2.5.1.116). Catalysed by homogentisate phytyltransferase / homogentisate geranylgeranyltransferase: 117913606, 117925549.
Step 8: 6-Geranylgeranyl-2-methylbenzene-1,4-diol => 6-Geranylgeranyl-2,3-dimethylbenzene-1,4-diol. S-Adenosyl-L-methionine + 6-Geranylgeranyl-2-methylbenzene-1,4-diol <=> S-Adenosyl-L-homocysteine + 6-Geranylgeranyl-2,3-dimethylbenzene-1,4-diol (R10710, EC 2.1.1.295). Catalysed by MPBQ/MSBQ methyltransferase: 117914735, 117918894.
Step 9: 6-Geranylgeranyl-2,3-dimethylbenzene-1,4-diol => gamma-Tocotrienol. gamma-Tocotrienol <=> 6-Geranylgeranyl-2,3-dimethylbenzene-1,4-diol (R10624, EC 5.5.1.24). Catalysed by tocopherol cyclase: 117912811.
Step 10: gamma-Tocotrienol => alpha-Tocotrienol. S-Adenosyl-L-methionine + gamma-Tocotrienol <=> S-Adenosyl-L-homocysteine + alpha-Tocotrienol (R10491, EC 2.1.1.95). Catalysed by tocopherol O-methyltransferase: 117931601, 117932870.
Step 11: From the product of step 7: 6-Geranylgeranyl-2-methylbenzene-1,4-diol => delta-Tocotrienol. delta-Tocotrienol <=> 6-Geranylgeranyl-2-methylbenzene-1,4-diol (R10623, EC 5.5.1.24). Catalysed by tocopherol cyclase: 117912811.
Step 12: delta-Tocotrienol => beta-Tocotrienol. S-Adenosyl-L-methionine + delta-Tocotrienol <=> S-Adenosyl-L-homocysteine + beta-Tocotrienol (R10492, EC 2.1.1.95). Catalysed by tocopherol O-methyltransferase: 117931601, 117932870.

Phylloquinone biosynthesis, chorismate (+ phytyl-PP) => phylloquinol (module M00932, complete in this genome):
Step 1: Chorismate <=> Isochorismate (R01717, EC 5.4.4.2). Catalysed by menaquinone-specific isochorismate synthase: 117904864; isochorismate synthase / 2-succinyl-5-enolpyruvyl-6-hydroxy-3-cyclohexene-1-carboxylate synthase / 2-succinyl-6-hydroxy-2,4-cyclohexadiene-1-carboxylate synthase / o-succinylbenzoate synthase: 117913286.
Step 2: Isochorismate => 2-Succinyl-5-enolpyruvyl-6-hydroxy-3-cyclohexene-1-carboxylate. Isochorismate + 2-Oxoglutarate <=> 2-Succinyl-5-enolpyruvyl-6-hydroxy-3-cyclohexene-1-carboxylate + CO2 (R08165, EC 2.2.1.9). Catalysed by isochorismate synthase / 2-succinyl-5-enolpyruvyl-6-hydroxy-3-cyclohexene-1-carboxylate synthase / 2-succinyl-6-hydroxy-2,4-cyclohexadiene-1-carboxylate synthase / o-succinylbenzoate synthase: 117913286.
Step 3: 2-Succinyl-5-enolpyruvyl-6-hydroxy-3-cyclohexene-1-carboxylate => (1R,6R)-6-Hydroxy-2-succinylcyclohexa-2,4-diene-1-carboxylate. 2-Succinyl-5-enolpyruvyl-6-hydroxy-3-cyclohexene-1-carboxylate <=> (1R,6R)-6-Hydroxy-2-succinylcyclohexa-2,4-diene-1-carboxylate + Pyruvate (R08166, EC 4.2.99.20). Catalysed by isochorismate synthase / 2-succinyl-5-enolpyruvyl-6-hydroxy-3-cyclohexene-1-carboxylate synthase / 2-succinyl-6-hydroxy-2,4-cyclohexadiene-1-carboxylate synthase / o-succinylbenzoate synthase: 117913286.
Step 4: (1R,6R)-6-Hydroxy-2-succinylcyclohexa-2,4-diene-1-carboxylate => 2-Succinylbenzoate. 2-Succinylbenzoate + H2O <=> (1R,6R)-6-Hydroxy-2-succinylcyclohexa-2,4-diene-1-carboxylate (R04031, EC 4.2.1.113). Catalysed by isochorismate synthase / 2-succinyl-5-enolpyruvyl-6-hydroxy-3-cyclohexene-1-carboxylate synthase / 2-succinyl-6-hydroxy-2,4-cyclohexadiene-1-carboxylate synthase / o-succinylbenzoate synthase: 117913286.
Step 5: 2-Succinylbenzoate => 2-Succinylbenzoyl-CoA. ATP + 2-Succinylbenzoate + CoA <=> AMP + Diphosphate + 2-Succinylbenzoyl-CoA (R04030, EC 6.2.1.26). Catalysed by o-succinylbenzoate---CoA ligase: 117924099.
Step 6: 2-Succinylbenzoyl-CoA <=> 1,4-Dihydroxy-2-naphthoyl-CoA. 2-Succinylbenzoyl-CoA <=> 1,4-Dihydroxy-2-naphthoyl-CoA + H2O (R07263, EC 4.1.3.36). Catalysed by naphthoate synthase: 117916252.
Step 7: 1,4-Dihydroxy-2-naphthoyl-CoA => 1,4-Dihydroxy-2-naphthoate. 1,4-Dihydroxy-2-naphthoyl-CoA + H2O <=> 1,4-Dihydroxy-2-naphthoate + CoA (R07262, EC 3.1.2.28). Catalysed by 1,4-dihydroxy-2-naphthoyl-CoA hydrolase: 117915470.
Step 8: 1,4-Dihydroxy-2-naphthoate => 2-Carboxy-1,4-naphthoquinone. Reaction R12254. No gene is listed for this step.
Step 9: 2-Carboxy-1,4-naphthoquinone + Phytyl diphosphate => 2-Phytyl-1,4-naphthoquinone. Phytyl diphosphate + 2-Carboxy-1,4-naphthoquinone <=> 2-Phytyl-1,4-naphthoquinone + Diphosphate + CO2 (R12255, EC 2.5.1.130). Catalysed by 2-carboxy-1,4-naphthoquinone phytyltransferase: 117909265.
Step 10: 2-Phytyl-1,4-naphthoquinone => Demethylphylloquinol. 2-Phytyl-1,4-naphthoquinone + NADPH + H+ <=> Demethylphylloquinol + NADP+ (R11061, EC 1.6.5.12). Catalysed by demethylphylloquinone reductase: 117918827.
Step 11: Demethylphylloquinol => Phylloquinol. Demethylphylloquinol + S-Adenosyl-L-methionine <=> Phylloquinol + S-Adenosyl-L-homocysteine (R04994, EC 2.1.1.329). Catalysed by demethylphylloquinol methyltransferase: 117908152, 117908250.

Plastoquinone biosynthesis, homogentisate + solanesyl-PP => plastoquinol (module M00933, complete in this genome):
Step 1: Homogentisate + all-trans-Nonaprenyl diphosphate => 2-Methyl-6-solanyl-1,4-benzoquinol. Homogentisate + all-trans-Nonaprenyl diphosphate <=> 2-Methyl-6-solanyl-1,4-benzoquinol + Diphosphate + CO2 (R08782, EC 2.5.1.117). Catalysed by homogentisate solanesyltransferase: 117921155.
Step 2: 2-Methyl-6-solanyl-1,4-benzoquinol => Plastoquinol-9. S-Adenosyl-L-methionine + 2-Methyl-6-solanyl-1,4-benzoquinol <=> S-Adenosyl-L-homocysteine + Plastoquinol-9 (R10709, EC 2.1.1.295). Catalysed by MPBQ/MSBQ methyltransferase: 117914735, 117918894.

Ubiquinone biosynthesis, eukaryotes, 4-hydroxybenzoate + polyprenyl-PP => ubiquinone (module M00128, partly present):
Step 1: 4-Hydroxybenzoate + all-trans-Polyprenyl diphosphate => 4-Hydroxy-3-polyprenylbenzoate. all-trans-Polyprenyl diphosphate + 4-Hydroxybenzoate <=> 4-Hydroxy-3-polyprenylbenzoate + Diphosphate (R05000, EC 2.5.1.39). Catalysed by 4-hydroxybenzoate polyprenyltransferase: 117923787.
Step 2: 4-Hydroxy-3-polyprenylbenzoate => 3,4-Dihydroxy-5-polyprenylbenzoate. 4-Hydroxy-3-polyprenylbenzoate + 2 Reduced [2Fe-2S] ferredoxin + Oxygen + 2 H+ <=> 3,4-Dihydroxy-5-polyprenylbenzoate + 2 Oxidized [2Fe-2S] ferredoxin + H2O (R08770, EC 1.14.15.45). Catalysed by 4-hydroxy-3-polyprenylbenzoate 5-hydroxylase / 2-methoxy-6-polyprenylphenol 4-hydroxylase: 117911732.
Step 3: 3,4-Dihydroxy-5-polyprenylbenzoate => 3-Methoxy-4-hydroxy-5-polyprenylbenzoate. 3,4-Dihydroxy-5-polyprenylbenzoate + S-Adenosyl-L-methionine <=> 3-Methoxy-4-hydroxy-5-polyprenylbenzoate + S-Adenosyl-L-homocysteine (R08771, EC 2.1.1.114). Catalysed by polyprenyldihydroxybenzoate methyltransferase / 3-demethylubiquinol 3-O-methyltransferase: 117918484.
Step 4: 3-Methoxy-4-hydroxy-5-polyprenylbenzoate => 2-Polyprenyl-6-methoxyphenol. 3-Methoxy-4-hydroxy-5-polyprenylbenzoate <=> 2-Polyprenyl-6-methoxyphenol + CO2 (R08772, EC 4.1.1.130). Catalysed by 4-hydroxy-3-methoxy-5-polyprenylbenzoate decarboxylase: 117905564, 117907720.
Step 5: 2-Polyprenyl-6-methoxyphenol => 2-Methoxy-6-all-trans-polyprenyl-1,4-benzoquinol. 2-Polyprenyl-6-methoxyphenol + 2 Reduced [2Fe-2S] ferredoxin + Oxygen + 2 H+ <=> 2-Methoxy-6-all-trans-polyprenyl-1,4-benzoquinol + 2 Oxidized [2Fe-2S] ferredoxin + H2O (R13426, EC 1.14.15.46). Catalysed by 4-hydroxy-3-polyprenylbenzoate 5-hydroxylase / 2-methoxy-6-polyprenylphenol 4-hydroxylase: 117911732.
Step 6: 2-Methoxy-6-all-trans-polyprenyl-1,4-benzoquinol => 5-Methoxy-2-methyl-3-(all-trans-polyprenyl)benzene-1,4-diol. S-Adenosyl-L-methionine + 2-Methoxy-6-all-trans-polyprenyl-1,4-benzoquinol <=> S-Adenosyl-L-homocysteine + 5-Methoxy-2-methyl-3-(all-trans-polyprenyl)benzene-1,4-diol (R09737, EC 2.1.1.201). Catalysed by 2-methoxy-6-polyprenyl-1,4-benzoquinol methylase: 117934284.
Step 7: 5-Methoxy-2-methyl-3-(all-trans-polyprenyl)benzene-1,4-diol <=> 2-Polyprenyl-3-methyl-6-methoxy-1,4-benzoquinone. Reaction R13456. No gene is listed for this step.
Step 8: 2-Polyprenyl-3-methyl-6-methoxy-1,4-benzoquinone => 2-Polyprenyl-3-methyl-5-hydroxy-6-methoxy-1,4-benzoquinone. Reaction R13408. No gene is listed for this step.
Step 9: 2-Polyprenyl-3-methyl-5-hydroxy-6-methoxy-1,4-benzoquinone <=> Ubiquinone. 2-Polyprenyl-3-methyl-5-hydroxy-6-methoxy-1,4-benzoquinone + S-Adenosyl-L-methionine <=> Ubiquinone + S-Adenosyl-L-homocysteine (R08781, EC 2.1.1.64). Catalysed by polyprenyldihydroxybenzoate methyltransferase / 3-demethylubiquinol 3-O-methyltransferase: 117918484.

Further reactions:
  Phylloquinone => Phylloquinol. Phylloquinone + NADH + H+ <=> Phylloquinol + NAD+ (R03816, EC 1.6.5.2). Catalysed by NAD(P)H dehydrogenase (quinone): 117909670, 117909875, 117913530, 117916219, 117923295, 117923405.
  Menaquinone => Menaquinol. Menaquinone + H+ + NADH <=> Menaquinol + NAD+ (R02964, EC 1.6.5.2). Catalysed by NAD(P)H dehydrogenase (quinone): 117909670, 117909875, 117913530, 117916219, 117923295, 117923405.
  L-Tyrosine => 3-(4-Hydroxyphenyl)pyruvate. L-Tyrosine + 2-Oxoglutarate <=> 3-(4-Hydroxyphenyl)pyruvate + L-Glutamate (R00734, EC 2.6.1.5). Catalysed by tyrosine aminotransferase: 117909455, 117927179, 117927375, 117927376, 117927377.
  3-(4-Hydroxyphenyl)pyruvate => Homogentisate. 3-(4-Hydroxyphenyl)pyruvate + Oxygen <=> Homogentisate + CO2 (R02521, EC 1.13.11.27). Catalysed by 4-hydroxyphenylpyruvate dioxygenase: 117926996.
  4-Coumarate => p-Coumaroyl-CoA. ATP + 4-Coumarate + CoA <=> AMP + Diphosphate + p-Coumaroyl-CoA (R01616, EC 6.2.1.12). Catalysed by 4-coumarate--CoA ligase: 117904859, 117911101, 117916231, 117923562, 117924705, 117925178, 117928869, 117929742, 117933552.
  2-Hexaprenyl-3-methyl-5-hydroxy-6-methoxy-1,4-benzoquinone => Ubiquinone. 2-Hexaprenyl-3-methyl-5-hydroxy-6-methoxy-1,4-benzoquinone + S-Adenosyl-L-methionine <=> Ubiquinone-6 + S-Adenosyl-L-homocysteine (R02175, EC 2.1.1.64). Catalysed by polyprenyldihydroxybenzoate methyltransferase / 3-demethylubiquinol 3-O-methyltransferase: 117918484.
  trans-Cinnamate => 4-Coumarate. trans-Cinnamate + [Reduced NADPH---hemoprotein reductase] + Oxygen <=> 4-Coumarate + [Oxidized NADPH---hemoprotein reductase] + H2O (R02253, EC 1.14.14.91). Catalysed by trans-cinnamate 4-monooxygenase: 117916090, 117924864, 117925208.
  S-Adenosyl-L-methionine + 3-Demethylubiquinone-9 <=> S-Adenosyl-L-homocysteine + Ubiquinone-9 (R07235, EC 2.1.1.64). Catalysed by polyprenyldihydroxybenzoate methyltransferase / 3-demethylubiquinol 3-O-methyltransferase: 117918484.
  2-Polyprenyl-6-methoxyphenol + Oxygen <=> 2-Polyprenyl-6-methoxy-1,4-benzoquinone + H2O (R08773, EC 1.14.13.-). Catalysed by 4-hydroxy-3-polyprenylbenzoate 5-hydroxylase / 2-methoxy-6-polyprenylphenol 4-hydroxylase: 117911732.
  2-Polyprenyl-6-methoxy-1,4-benzoquinone + S-Adenosyl-L-methionine <=> 2-Polyprenyl-3-methyl-6-methoxy-1,4-benzoquinone + S-Adenosyl-L-homocysteine (R08774). Catalysed by 2-methoxy-6-polyprenyl-1,4-benzoquinol methylase: 117934284.

Modules complete in this genome:
  Tocopherol/tocotorienol biosynthesis, homogentisate + phytyl/geranylgeranyl-PP => tocopherol/tocotorienol (M00112)
  Phylloquinone biosynthesis, chorismate (+ phytyl-PP) => phylloquinol (M00932)
  Plastoquinone biosynthesis, homogentisate + solanesyl-PP => plastoquinol (M00933)
